3',5'-cyclic AMP degradation in Acanthochromis polyacanthus

Class: Purine metabolism. Proteins placed by automatic annotation (unreviewed entries).

Sub-pathway: AMP from 3',5'-cyclic AMP
Step 1 of 1: 3',5'-cyclic-AMP phosphodiesterase (EC 3.1.4.53). Genes: ENSAPOG00000007494.1 (A0A3Q1EM98), ENSAPOG00000011585.1 (A0A3Q1EXV5), ENSAPOG00000014832.1 (A0A3Q1F7C2), ENSAPOG00000017665.1 (A0A3Q1FFP8), ENSAPOG00000007956.1 (A0A3Q1FGJ9), ENSAPOG00000022277.1 (A0A3Q1FLI2), ENSAPOG00000023289.1 (A0A3Q1FNW5), ENSAPOG00000023917.1 (A0A3Q1FQ94), ENSAPOG00000011605.1 (A0A3Q1GDC4), ENSAPOG00000017267.1 (A0A3Q1GM38)
  3',5'-cyclic AMP + H2O = AMP + H(+) [RHEA:25277]

Not placed at a step:
Other members. Genes: ENSAPOG00000004983.1 (A0A3Q1EGB3), ENSAPOG00000017665.1 (A0A3Q1G970)
